# Base excision repair - Pseudomonas rhodesiae
KEGG pathway prx03410
Organism: Pseudomonas rhodesiae (Prokaryotes > Bacteria > other Gammaproteobacteria > Pseudomonas)
The steps and any description are KEGG's general ones. This genome's genes are matched to them by orthology.
Class: Genetic Information Processing > Replication and repair

## Genes
* nth (HRH33_06640): endonuclease III [K10773; EC 3.2.2.-, 4.2.99.18]
* ung (HRH33_07950): uracil-DNA glycosylase [K03648; EC 3.2.2.27]
* mutY (HRH33_02530): A/G-specific adenine glycosylase [K03575; EC 3.2.2.31]
* HRH33_23690: DNA-3-methyladenine glycosylase [K03652; EC 3.2.2.21]
* mutM (HRH33_25540): bifunctional DNA-formamidopyrimidine glycosylase/DNA-(apurinic or apyrimidinic site) lyase [K10563; EC 3.2.2.23, 4.2.99.18]
* HRH33_15165: DNA-3-methyladenine glycosylase I [K01246; EC 3.2.2.20]
* tag (HRH33_00955): DNA-3-methyladenine glycosylase I [K01246; EC 3.2.2.20]
* xth (HRH33_14945): exodeoxyribonuclease III [K01142; EC 3.1.11.2]
* xthA (HRH33_17035): exodeoxyribonuclease III [K01142; EC 3.1.11.2]
* HRH33_00140: exodeoxyribonuclease III [K01142; EC 3.1.11.2]
* polA (HRH33_01290): DNA polymerase I [K02335; EC 2.7.7.7]
* recJ (HRH33_21875): single-stranded-DNA-specific exonuclease RecJ [K07462; EC 3.1.-.-]
* ligA (HRH33_19995): NAD-dependent DNA ligase LigA [K01972; EC 6.5.1.2]
* ligB (HRH33_25150): NAD-dependent DNA ligase LigB [K01972; EC 6.5.1.2]
